Organism: Oryza sativa Japonica Group
Source: MapMan bin assignment (MapMan store resource 541)

Alpha-beta-Tubulin heterodimer (12):
LOC4326917, LOC4327550, LOC4328420, LOC4331315, LOC4332083, LOC4333632, LOC4333966, LOC4334309, LOC4338790, LOC4341810, LOC4343694, LOC4350197

Microtubule Tubulin heterodimer formation (22):
LOC4337861, LOC4345035, LOC4338227, LOC4328100, LOC4346951, LOC4329199, LOC4337843, LOC4336693, LOC4346565, LOC4334622, LOC4344920, LOC_Os03g32140, LOC4324930, LOC4340345, LOC4329507, LOC4347202, LOC4350878, LOC4352744, LOC4342590, LOC4336312, LOC4347094, LOC107277991

Kinesin microtubule-based motor protein activities (43):
- KIN14H (kinesin-like protein KIN-14H)
- KIN14I (kinesin-like protein KIN-14I)
- KIN4A (kinesin-like protein KIN-4A)
- KIN7J (kinesin-like protein KIN-7J)
- LOC107278650 (pseudo histidine-containing phosphotransfer protein 5-like)
- LOC4323990 (kinesin-like protein KIN-7A)
- LOC4324211 (kinesin-like protein KIN-8A)
- LOC4326167 (kinesin-like protein KIN-14C)
- LOC4326684 (kinesin-like protein KIN-13B)
- LOC4327702 (kinesin-like protein KIN-14A)
- LOC4327984 (kinesin-like protein KIN-6)
- LOC4328800 (kinesin-like protein KIN-14D)
- LOC4330136 (putative inactive kinesin-like protein KIN-7B)
- LOC4330142 (kinesin-like protein KIN-7C)
- LOC4330897 (kinesin-like protein KIN-7D, chloroplastic)
- LOC4331094 (kinesin-like protein KIN-10A)
- LOC4331382 (kinesin-like protein KIN-14E)
- LOC4331654 (kinesin-like protein KIN-UA)
- LOC4332578 (kinesin-like protein KIN-14F)
- LOC4333349 (kinesin-like protein KIN-12C)
- LOC4334272 (kinesin-like protein KIN-8B)
- LOC4335606 (kinesin-like protein KIN-10B)
- LOC4336528 (kinesin-like protein KIN-7F)
- LOC4338710 (kinesin-like protein KIN-14J)
- LOC4339007 (kinesin-like protein KIN-10C)
- LOC4340497 (kinesin-like protein KIN-14L)
- LOC4342193 (kinesin-like protein KIN-14N)
- LOC4344521 (kinesin-like protein KIN-1)
- LOC4346235 (kinesin-like protein KIN-7H)
- LOC4349100 (kinesin-like protein KIN-7K, chloroplastic)
- LOC4350714 (kinesin-like protein KIN-7L)
- LOC4351096 (kinesin-like protein KIN-14P)
- LOC4352456 (kinesin-like protein KIN-14Q)
- LOC4352674 (kinesin-like protein KIN-12F)
- LOC4352796 (kinesin-like protein KIN-14R)
- LOC9267695 (kinesin-like protein KIN-14B)
- LOC9268593 (kinesin-like protein KIN-5A)
- LOC9269802 (kinesin-like protein KIN-12G)
- LOC9270139 (kinesin-like protein KIN-UB)
- LOC9270703 (kinesin-like protein KIN-12B)
- LOC_Os03g64415
- LOC_Os04g28260
- LOC_Os05g06280

Microtubule dynamics (27):
LOC4328312 LOC4343761 LOC4343400 LOC4341936 LOC4346193 LOC4350753 LOC4352277 LOC4325372 LOC4334440 LOC4347582 LOC4351351 LOC4350827 LOC4331838 LOC4349023 LOC4341479 LOC4349628 LOC4328646 LOC4350963 LOC4337174 LOC112936920 LOC_Os05g03060 LOC4339678 LOC4342589 LOC4343329 LOC9269934
LOC4351614 LOC136356138

MapMan bin: Cytoskeleton organisation > microtubular network
Identifier: 20.1
Parent bin: Cytoskeleton organisation
Child terms with annotated genes: Cytoskeleton organisation > microtubular network > alpha-beta-Tubulin heterodimer (12); Cytoskeleton organisation > microtubular network > microtubule Tubulin heterodimer formation (22); Cytoskeleton organisation > microtubular network > Kinesin microtubule-based motor protein activities (43); Cytoskeleton organisation > microtubular network > microtubule dynamics (27)
